Organism: Oryza sativa Japonica Group
Source: MapMan bin assignment (MapMan store resource 541)

Genes assigned to this bin (2):
- LOC4328107 (choline/ethanolaminephosphotransferase 1)
- LOC4340428 (choline/ethanolaminephosphotransferase 1)

MapMan bin: Lipid metabolism > glycerolipid metabolism > phosphatidylethanolamine biosynthesis > CDP-ethanolamine pathway > aminoalcohol phosphotransferase
Identifier: 5.2.4.1.4
Parent bin: Lipid metabolism > glycerolipid metabolism > phosphatidylethanolamine biosynthesis > CDP-ethanolamine pathway
